MapMan bin: Protein translocation > mitochondrion > inner mitochondrion membrane TIM translocation system > phosphatase component Tim50
Species: Prasinoderma coloniale
Database: MapMan bin assignment (PLAZA 5.0)
Identifier: 23.2.3.7
Parent bin: Protein translocation > mitochondrion > inner mitochondrion membrane TIM translocation system

Genes assigned to this bin (1):
- PRCOL_00005785
